Organism: Carica papaya
Source: MapMan bin assignment (PLAZA 5.0)

Sulfhydryl oxidase (1):
Cpa.g.sc106.74

Carrier (1):
Cpa.g.sc221.16

MapMan bin: Protein modification > cysteine disulfide formation > mitochondrion
Identifier: 18.12.3
Parent bin: Protein modification > cysteine disulfide formation
Child terms with annotated genes: Protein modification > cysteine disulfide formation > mitochondrion > sulfhydryl oxidase (ERV1) (1); Protein modification > cysteine disulfide formation > mitochondrion > disulfide carrier protein (MIA40) (1)
